Pathway: Base excision repair - Flavonifractor plautii
KEGG pathway fpla03410
Organism: Flavonifractor plautii (Prokaryotes > Bacteria > Clostridia > Flavonifractor)
Genes are placed on KEGG's reference pathway by orthology. The organism may not use every step.
Class: Genetic Information Processing > Replication and repair

[Genes]
- A4U99_10240: endonuclease III [K10773; EC 3.2.2.-, 4.2.99.18]
- A4U99_05095: A/G-specific adenine glycosylase [K03575; EC 3.2.2.31]
- A4U99_00970: DNA-3-methyladenine glycosylase [K01246; EC 3.2.2.20]
- A4U99_13895: uracil-DNA glycosylase [K21929; EC 3.2.2.27]
- A4U99_18005: exodeoxyribonuclease III [K01142; EC 3.1.11.2]
- A4U99_12685: endonuclease IV [K01151; EC 3.1.21.2]
- A4U99_11460: DNA polymerase I [K02335; EC 2.7.7.7]
- A4U99_01380: single-stranded-DNA-specific exonuclease RecJ [K07462; EC 3.1.-.-]
- A4U99_09405: NAD-dependent DNA ligase LigA [K01972; EC 6.5.1.2]
